1,6-anhydro-N-acetylmuramate degradation in Amycolatopsis dendrobii

Class: Amino-sugar metabolism. Proteins placed by automatic annotation (unreviewed entries).

Member: anhydro-N-acetylmuramic acid kinase (EC 2.7.1.170). Genes: anmK (H4281_37560, A0A7W3W5Q9)
  1,6-anhydro-N-acetyl-beta-muramate + ATP + H2O = N-acetyl-D-muramate 6-phosphate + ADP + H(+) [RHEA:24952]
